# Pentose phosphate pathway - Prunus avium (sweet cherry)
KEGG pathway pavi00030
Organism: Prunus avium (sweet cherry) (Eukaryotes > Plants > Eudicots > Rose family)
Derived from the reference map by orthology, which does not show that the pathway is active here.
Class: Metabolism > Carbohydrate metabolism

Pentose phosphate pathway (Pentose phosphate cycle) (module M00004, complete in this genome)
(1) beta-D-Glucose 6-phosphate => D-Glucono-1,5-lactone 6-phosphate. beta-D-Glucose 6-phosphate + NADP+ <=> D-Glucono-1,5-lactone 6-phosphate + NADPH + H+ (R02736, EC 1.1.1.363, 1.1.1.49). Catalysed by glucose-6-phosphate 1-dehydrogenase: G6PD4 (110745274), 110749983, G6PD2 (110756779), 110766086. Alternatively: beta-D-Glucose 6-phosphate + NAD+ <=> D-Glucono-1,5-lactone 6-phosphate + NADH + H+ (R10907, EC 1.1.1.363). Catalysed by glucose-6-phosphate 1-dehydrogenase: G6PD4, 110749983, G6PD2, 110766086.
(2) D-Glucono-1,5-lactone 6-phosphate => 6-Phospho-D-gluconate. D-Glucono-1,5-lactone 6-phosphate + H2O <=> 6-Phospho-D-gluconate (R02035, EC 3.1.1.31). Catalysed by 6-phosphogluconolactonase: 110749634, 110749635, PGL1 (110750379).
(3) 6-Phospho-D-gluconate => D-Ribulose 5-phosphate. 6-Phospho-D-gluconate + NADP+ <=> D-Ribulose 5-phosphate + CO2 + NADPH + H+ (R01528, EC 1.1.1.44). Catalysed by 6-phosphogluconate dehydrogenase: 110759612, 110762205. Alternatively: 6-Phospho-D-gluconate + NAD+ <=> D-Ribulose 5-phosphate + CO2 + NADH + H+ (R10221, EC 1.1.1.343). Catalysed by 6-phosphogluconate dehydrogenase: 110759612, 110762205.
(4) D-Ribulose 5-phosphate <=> D-Xylulose 5-phosphate (R01529, EC 5.1.3.1). Catalysed by ribulose-phosphate 3-epimerase: RPE (110762357), 110764457.
(5) From the product of step 3: D-Ribulose 5-phosphate <=> D-Ribose 5-phosphate. D-Ribose 5-phosphate <=> D-Ribulose 5-phosphate (R01056, EC 5.3.1.6). Catalysed by ribose 5-phosphate isomerase A: EMB3119 (110759718), 110764937, 110765440.
(6) D-Ribose 5-phosphate + D-Xylulose 5-phosphate <=> Sedoheptulose 7-phosphate + D-Glyceraldehyde 3-phosphate. Sedoheptulose 7-phosphate + D-Glyceraldehyde 3-phosphate <=> D-Ribose 5-phosphate + D-Xylulose 5-phosphate (R01641, EC 2.2.1.1). Catalysed by transketolase: 110746737, 110749264.
(7) Sedoheptulose 7-phosphate + D-Glyceraldehyde 3-phosphate <=> D-Erythrose 4-phosphate + D-Fructose 6-phosphate (R08575, EC 2.2.1.2). Catalysed by transaldolase: 110753706, TRA2 (110768684).
(8) D-Erythrose 4-phosphate + D-Xylulose 5-phosphate <=> D-Fructose 6-phosphate + D-Glyceraldehyde 3-phosphate. D-Fructose 6-phosphate + D-Glyceraldehyde 3-phosphate <=> D-Erythrose 4-phosphate + D-Xylulose 5-phosphate (R01067, EC 2.2.1.1). Catalysed by transketolase: 110746737, 110749264.
(9) D-Fructose 6-phosphate <=> alpha-D-Glucose 6-phosphate. alpha-D-Glucose 6-phosphate <=> D-Fructose 6-phosphate (R13199, EC 5.3.1.9). Catalysed by glucose-6-phosphate isomerase: PGI1 (110751933), 110767254.
(10) alpha-D-Glucose 6-phosphate <=> beta-D-Glucose 6-phosphate (R02739, EC 5.3.1.9). Catalysed by glucose-6-phosphate isomerase: PGI1, 110767254.

Further reactions
  D-Fructose 6-phosphate => D-Fructose 1,6-bisphosphate. ATP + D-Fructose 6-phosphate <=> ADP + D-Fructose 1,6-bisphosphate (R00756, EC 2.7.1.11). Catalysed by 6-phosphofructokinase 1: PFK5 (110744586), 110746779, 110750966, PFK6 (110761288), PFK4 (110764725), PFK2 (110768630).
  D-Fructose 1,6-bisphosphate <=> D-Glyceraldehyde 3-phosphate. D-Fructose 1,6-bisphosphate <=> Glycerone phosphate + D-Glyceraldehyde 3-phosphate (R01068, EC 4.1.2.13). Catalysed by fructose-bisphosphate aldolase, class I: 110746684, FBA1 (110750332), FBA4 (110753532), FBA6 (110753533), 110758601, 110760139, PDE345 (110765417), 110774272.
  D-Ribose 5-phosphate <=> 5-Phospho-alpha-D-ribose 1-diphosphate. ATP + D-Ribose 5-phosphate <=> AMP + 5-Phospho-alpha-D-ribose 1-diphosphate (R01049, EC 2.7.6.1). Catalysed by ribose-phosphate pyrophosphokinase: 110754939, 110757403.
  D-Glyceraldehyde 3-phosphate => 3-Phospho-D-glycerate. D-Glyceraldehyde 3-phosphate + NADP+ + H2O <=> 3-Phospho-D-glycerate + NADPH + H+ (R01058, EC 1.2.1.9). Catalysed by glyceraldehyde-3-phosphate dehydrogenase (NADP+): ALDH11A3 (110756873).
  D-Fructose 6-phosphate <=> D-Fructose 1,6-bisphosphate. Diphosphate + D-Fructose 6-phosphate <=> Orthophosphate + D-Fructose 1,6-bisphosphate (R00764, EC 2.7.1.90). Catalysed by diphosphate-dependent phosphofructokinase: 110758049, 110764532, 110771428.
  D-Fructose 1,6-bisphosphate => D-Fructose 6-phosphate. D-Fructose 1,6-bisphosphate + H2O <=> D-Fructose 6-phosphate + Orthophosphate (R00762, EC 3.1.3.11). Catalysed by fructose-1,6-bisphosphatase I: 110748734, FBP (110763871), 110766321, 110767042, HCEF1 (110774389).
  alpha-D-Glucose 6-phosphate <=> beta-D-Fructose 6-phosphate (R02740, EC 5.3.1.9). Catalysed by glucose-6-phosphate isomerase: PGI1, 110767254.
  D-Gluconic acid => 6-Phospho-D-gluconate. ATP + D-Gluconic acid <=> ADP + 6-Phospho-D-gluconate (R01737, EC 2.7.1.12). Catalysed by gluconokinase: 110749615.
  D-Ribose <=> D-Ribose 5-phosphate. ATP + D-Ribose <=> ADP + D-Ribose 5-phosphate (R01051, EC 2.7.1.15). Catalysed by ribokinase: 110772283.
  alpha-D-Ribose 1-phosphate <=> D-Ribose 5-phosphate (R01057, EC 5.4.2.2). Catalysed by phosphoglucomutase: 110762801, PGM (110767662).
  Deoxyribose <=> 2-Deoxy-D-ribose 5-phosphate. 2-Deoxy-D-ribose 5-phosphate + ADP <=> Deoxyribose + ATP (R02750, EC 2.7.1.15). Catalysed by ribokinase: 110772283.

Modules complete in this genome
  Pentose phosphate pathway (Pentose phosphate cycle) (M00004)
  PRPP biosynthesis, ribose-5P => PRPP (M00005)
  Pentose phosphate pathway, oxidative phase, glucose-6P => ribulose-5P (M00006)
  Pentose phosphate pathway, non-oxidative phase, fructose-6P => ribose-5P (M00007)
